Bile acid metabolism in Bacteroides fragilis ERR1204056
Subsystem of AGORA2 Bacteroides fragilis ERR1204056, a genome-scale metabolic model of Bacteroides fragilis ERR1204056, version 2.01. It holds 3 reactions.

- Cholate + NAD+ <=> 3alpha,12alpha-Dihydroxy-7-oxo-5beta-cholanate + H+ + NADH in the cytosol. 7-alpha-hydroxysteroid dehydrogenase, no gene assigned.
- Cholate [periplasm] + NAD+ [cytosol] <=> 3alpha,12alpha-Dihydroxy-7-oxo-5beta-cholanate [periplasm] + H+ [cytosol] + NADH [cytosol]. 7-alpha hydroxysteroid dehydrogenase, NAD+ dependent, cholate specific, periplasmatic, no gene assigned.
- chenodeoxycholate [periplasm] + NAD+ [cytosol] <=> 7-Dehydrochenodeoxycholate [periplasm] + H+ [cytosol] + NADH [cytosol]. 7-alpha hydroxysteroid dehydrogenase, NAD+ dependent, chenodeoxycholate specific, periplasmatic, no gene assigned.